Organism: Plectonema cf. radiosum LEGE 06105. Proteins placed by automatic annotation (unreviewed entries).

Sub-pathway: L-leucine from 3-methyl-2-oxobutanoate
Step 1 of 4: 2-isopropylmalate synthase (EC 2.3.3.13). Genes: leuA (IQ247_19065, A0A8J7F5F0)
  3-methyl-2-oxobutanoate + acetyl-CoA + H2O = (2S)-2-isopropylmalate + CoA + H(+) [RHEA:21524]
Step 2 of 4: 3-isopropylmalate dehydratase (EC 4.2.1.33). Genes: leuC (IQ247_04930, A0A8J7F2U1), leuD (IQ247_04925, A0A8J7F618)
  (2R,3S)-3-isopropylmalate = (2S)-2-isopropylmalate [RHEA:32287]
Step 3 of 4: 3-isopropylmalate dehydrogenase (EC 1.1.1.85). Genes: leuB (IQ247_20065, A0A8J7F6K6)
  (2R,3S)-3-isopropylmalate + NAD(+) = 4-methyl-2-oxopentanoate + CO2 + NADH [RHEA:32271]

Pathway: L-leucine biosynthesis (amino-acid biosynthesis) in Plectonema cf. radiosum LEGE 06105.
